Tetrahydrofolate interconversion in Acrocarpospora corrugata

Class: One-carbon metabolism. Proteins placed by automatic annotation (unreviewed entries).

Member: glycine hydroxymethyltransferase (EC 2.1.2.1). Genes: glyA (Acor_04220, A0A5M3VUF1)
  (6R)-5,10-methylene-5,6,7,8-tetrahydrofolate + glycine + H2O = (6S)-5,6,7,8-tetrahydrofolate + L-serine [RHEA:15481]
Member: methylenetetrahydrofolate reductase (NADH) (EC 1.5.1.54); methylenetetrahydrofolate reductase [NAD(P)H] (EC 1.5.1.20). Genes: Acor_12300 (A0A5M3VQV5), Acor_10060 (A0A5M3VV20)
  (6S)-5-methyl-5,6,7,8-tetrahydrofolate + NAD(+) = (6R)-5,10-methylene-5,6,7,8-tetrahydrofolate + NADH + H(+) [RHEA:19821]
Member: methylenetetrahydrofolate dehydrogenase (NADP(+)) (EC 1.5.1.5); methenyltetrahydrofolate cyclohydrolase (EC 3.5.4.9). Genes: folD1 (Acor_12240, A0A5M3VWM5)
  (6R)-5,10-methylene-5,6,7,8-tetrahydrofolate + NADP(+) = (6R)-5,10-methenyltetrahydrofolate + NADPH [RHEA:22812]
  (6R)-5,10-methenyltetrahydrofolate + H2O = (6R)-10-formyltetrahydrofolate + H(+) [RHEA:23700]
Member: methenyltetrahydrofolate cyclohydrolase (EC 3.5.4.9); methylenetetrahydrofolate dehydrogenase (NADP(+)) (EC 1.5.1.5). Genes: folD (Acor_74080, A0A5M3WAS5)
  (6R)-5,10-methenyltetrahydrofolate + H2O = (6R)-10-formyltetrahydrofolate + H(+) [RHEA:23700]
  (6R)-5,10-methylene-5,6,7,8-tetrahydrofolate + NADP(+) = (6R)-5,10-methenyltetrahydrofolate + NADPH [RHEA:22812]
